Purine synthesis in Fusobacterium gonidiaformans 3 1 5R
Subsystem of AGORA2 Fusobacterium gonidiaformans 3 1 5R, a genome-scale metabolic model of Fusobacterium gonidiaformans 3 1 5R, version 2.01. It holds 11 reactions and 9 genes.

- N6-(1,2-Dicarboxyethyl)-AMP ⇌ AMP + Fumarate in the cytosol. adenylsuccinate lyase (EC 4.3.2.2), encoded by 469605.3.peg.1486. Rhea 16856; KEGG R01083; MetaNetX MNXR95493.
- (S)-2-[5-Amino-1-(5-phospho-D-ribosyl)imidazole-4-carboxamido]succinate ⇌ 5-Amino-1-(5-Phospho-D-ribosyl)imidazole-4-carboxamide + Fumarate in the cytosol. adenylosuccinate lyase (EC 4.3.2.2), encoded by 469605.3.peg.1486. MetaNetX MNXR95494.
- 10-Formyltetrahydrofolate + 5-Amino-1-(5-Phospho-D-ribosyl)imidazole-4-carboxamide ⇌ 5-Formamido-1-(5-phospho-D-ribosyl)imidazole-4-carboxamide + 5,6,7,8-Tetrahydrofolate in the cytosol. Phosphoribosylaminoimidazolecarboxamide Formyltransferase (EC 2.1.2.3), encoded by 469605.7.523_12.peg. Rhea 22195; KEGG R04560; MetaNetX MNXR95639.
- H2O + IMP ⇌ 5-Formamido-1-(5-phospho-D-ribosyl)imidazole-4-carboxamide in the cytosol. IMP Cyclohydrolase (EC 2.1.2.3, 3.5.4.10), encoded by 469605.7.523_12.peg. Rhea 18448; KEGG R01127; MetaNetX MNXR100783.
- L-glutamine + H2O + 5-Phospho-alpha-D-ribose 1-diphosphate → L-glutamate + Diphosphate + 5-Phospho-beta-D-ribosylamine in the cytosol. Glutamine Phosphoribosyldiphosphate Amidotransferase (EC 2.4.2.14), encoded by 469605.7.526.peg. Rhea 14908; KEGG R01072; MetaNetX MNXR100287.
- ATP + Glycine + 5-Phospho-beta-D-ribosylamine → ADP + N1-(5-Phospho-D-ribosyl)glycinamide + H+ + phosphate in the cytosol. phosphoribosylglycinamide synthetase (EC 6.3.4.13), encoded by 469605.7.522.peg. MetaNetX MNXR69784.
- 10-Formyltetrahydrofolate + N1-(5-Phospho-D-ribosyl)glycinamide → N2-Formyl-N1-(5-phospho-D-ribosyl)glycinamide + H+ + 5,6,7,8-Tetrahydrofolate in the cytosol. phosphoribosylglycinamide formyltransferase, irreversible (EC 2.1.2.2), encoded by 469605.7.524_3.peg. MetaNetX MNXR2551.
- ATP + N2-Formyl-N1-(5-phospho-D-ribosyl)glycinamide + L-glutamine + H2O → ADP + 2-(Formamido)-N1-(5-phospho-D-ribosyl)acetamidine + L-glutamate + H+ + phosphate in the cytosol. Phosphoribosylformylglycinamidine Synthase (EC 6.3.5.3), encoded by 469605.7.529_5_6.peg or 469605.7.529_5_6.peg. MetaNetX MNXR103165.
- ATP + 2-(Formamido)-N1-(5-phospho-D-ribosyl)acetamidine → ADP + 5-amino-1-(5-phospho-D-ribosyl)imidazole + 2 H+ + phosphate in the cytosol. phosphoribosylaminoimidazole synthase (EC 6.3.3.1), encoded by 469605.7.525_8.peg. MetaNetX MNXR103157.
- 5-amino-1-(5-phospho-D-ribosyl)imidazole + ATP + Bicarbonate → 5-amino-1-(5-phospho-D-ribosyl)imidazole-4-carboxylate + ADP + H+ + phosphate in the cytosol. Phosphoribosylaminoimidazole carboxylase (EC 4.1.1.21), encoded by 469605.7.528_22.peg. MetaNetX MNXR79878.
- 5-amino-1-(5-phospho-D-ribosyl)imidazole-4-carboxylate + L-aspartate + ATP → (S)-2-[5-Amino-1-(5-phospho-D-ribosyl)imidazole-4-carboxamido]succinate + ADP + H+ + phosphate in the cytosol. phosphoribosylaminoimidazolesuccinocarboxamide synthase (EC 6.3.2.6), encoded by 469605.7.527_10.peg. MetaNetX MNXR103158.

Genes: 469605.3.peg.1486, 469605.7.523_12.peg, 469605.7.528_22.peg, 469605.7.524_3.peg, 469605.7.526.peg, 469605.7.522.peg, 469605.7.525_8.peg, 469605.7.527_10.peg, 469605.7.529_5_6.peg